MapMan bin: Lipid metabolism > lipid degradation > fatty acid degradation > auxiliary degradation activities > dienoyl-CoA reductase
Species: Physcomitrium patens
Database: MapMan bin assignment (PLAZA 5.0)
Identifier: 5.7.3.5.3
Parent bin: Lipid metabolism > lipid degradation > fatty acid degradation > auxiliary degradation activities

Genes assigned to this bin (2):
- LOC112272949 (peroxisomal 2,4-dienoyl-CoA reductase [(3E)-enoyl-CoA-producing])
- LOC112276038 (peroxisomal 2,4-dienoyl-CoA reductase [(3E)-enoyl-CoA-producing])
